One subsystem of Lactobacillus sp. 7_1_47FAA (Tjmoutinho/Lactobacillus), a genome-scale metabolic model of Lactobacillus sp.: 3 reactions and 3 genes.
The model file names no subsystems; reactions are grouped by the subsystem or pathway that their identifiers have in BiGG, VMH, KEGG or MetaCyc, so a group may be only a fragment of its pathway.

1. rxn02942, EC 3.5.2.-
   N-Formimino-L-aspartate <=> H2O + Imidazolone acetate  (cytosol)
   Genes: 665945_._3_._peg_._69

2. N-Formyl-L-aspartate amidohydrolase, EC 3.5.1.15, 3.5.1.8
   H2O + N-Formyl-L-aspartate <=> L-Aspartate + Formate  (cytosol)
   Genes: 665945_._3_._peg_._1116

3. 5-Formiminotetrahydrofolate:L-glutamate N-formiminotransferase, EC 2.1.2.5
   L-Glutamate + 5-Formiminotetrahydrofolate <=> Tetrahydrofolate + N-Formimino-L-glutamate  (cytosol)
   Genes: 665945_._3_._peg_._255

Subsystem: Histidine metabolism